Organism: Ureibacillus chungkukjangi. Proteins placed by automatic annotation (unreviewed entries).

Sub-pathway: menaquinol from 1,4-dihydroxy-2-naphthoate
Step 1 of 2: 1,4-dihydroxy-2-naphthoate polyprenyltransferase (EC 2.5.1.74). Genes: menA (BJ095_102320, A0A318TVZ8)
  an all-trans-polyprenyl diphosphate + 1,4-dihydroxy-2-naphthoate + H(+) = a 2-demethylmenaquinol + CO2 + diphosphate [RHEA:26478]
Step 2 of 2: demethylmenaquinone methyltransferase (EC 2.1.1.163). Genes: menG (BJ095_13711, A0A318TGA9)
  a 2-demethylmenaquinol + S-adenosyl-L-methionine = a menaquinol + S-adenosyl-L-homocysteine + H(+) [RHEA:42640]

Not placed at a step:
Member: o-succinylbenzoate synthase (EC 4.2.1.113). Genes: menC (BJ095_11074, A0A318TNA7)
  (1R,6R)-6-hydroxy-2-succinyl-cyclohexa-2,4-diene-1-carboxylate = 2-succinylbenzoate + H2O [RHEA:10196]
Member: o-succinylbenzoate--CoA ligase (EC 6.2.1.26). Genes: menE (BJ095_101357, A0A318U1K6)
  2-succinylbenzoate + ATP + CoA = 2-succinylbenzoyl-CoA + AMP + diphosphate [RHEA:17009]
Member: 2-succinyl-5-enolpyruvyl-6-hydroxy-3-cyclohexene-1-carboxylic-acid synthase (EC 2.2.1.9). Genes: menD (BJ095_1523, A0A318T9Z7)
  isochorismate + 2-oxoglutarate + H(+) = 5-enolpyruvoyl-6-hydroxy-2-succinyl-cyclohex-3-ene-1-carboxylate + CO2 [RHEA:25593]
Member: 2-succinyl-6-hydroxy-2,4-cyclohexadiene-1-carboxylate synthase (EC 4.2.99.20). Genes: menH (BJ095_1522, A0A318TAG3)
  5-enolpyruvoyl-6-hydroxy-2-succinyl-cyclohex-3-ene-1-carboxylate = (1R,6R)-6-hydroxy-2-succinyl-cyclohexa-2,4-diene-1-carboxylate + pyruvate [RHEA:25597]
Member: 1,4-dihydroxy-2-naphthoyl-CoA synthase (EC 4.1.3.36). Genes: menB (BJ095_1521, A0A318TDN7)
  2-succinylbenzoyl-CoA + H(+) = 1,4-dihydroxy-2-naphthoyl-CoA + H2O [RHEA:26562]

Pathway: menaquinone biosynthesis (quinol/quinone metabolism) in Ureibacillus chungkukjangi.
